RNA biosynthesis > organelle machinery > RNA polymerase activities > plastid-encoded RNA polymerase (PEP) complex > essential co-factor components > component PAP5/TAC12
Glycine max, MapMan bin assignment (MapMan store resource 533)

Identifier: 15.6.1.2.2.5
Parent bin: RNA biosynthesis > organelle machinery > RNA polymerase activities > plastid-encoded RNA polymerase (PEP) complex > essential co-factor components

Genes assigned to this bin (2):
- glyma.15g091200
- LOC100798194 (protein PLASTID TRANSCRIPTIONALLY ACTIVE 12, chloroplastic)
